D-erythroascorbate biosynthesis in Pyrenophora teres f. teres 0-1

Class: Cofactor biosynthesis. Proteins placed by automatic annotation (unreviewed entries).

Sub-pathway: dehydro-D-arabinono-1,4-lactone from D-arabinose
Step 2 of 2: D-arabinono-1,4-lactone oxidase (EC 1.1.3.37). Genes: PTT_10151 (E3RNK1)
  D-arabinono-1,4-lactone + O2 = dehydro-D-arabinono-1,4-lactone + H2O2 + H(+) [RHEA:23756]
